Pentose phosphate pathway in Rhodopirellula maiorica SM1
Subsystem of EMBL GEMs Rhodopirellula maiorica SM1, a genome-scale metabolic model of Rhodopirellula maiorica SM1. It holds 14 reactions and 14 genes.
The model file names no subsystems; reactions are grouped by the subsystem or pathway that their identifiers have in BiGG, VMH, KEGG or MetaCyc, so a group may be only a fragment of its pathway.

1. Sedoheptulose 1,7-bisphosphate D-glyceraldehyde-3-phosphate-lyase, EC 4.1.2.13
   Sedoheptulose 1,7-bisphosphate <-> Dihydroxyacetone phosphate + D-Erythrose 4-phosphate  (cytosol)
   Genes: WP_008692584.1 or WP_040763700.1

2. Transaldolase, EC 2.2.1.2
   Glyceraldehyde 3-phosphate + Sedoheptulose 7-phosphate <-> D-Erythrose 4-phosphate + D-Fructose 6-phosphate  (cytosol)
   Genes: WP_052031937.1 or WP_081614381.1

3. Transketolase, EC 2.2.1.1
   D-Erythrose 4-phosphate + D-Xylulose 5-phosphate <-> D-Fructose 6-phosphate + Glyceraldehyde 3-phosphate  (cytosol)
   Genes: WP_008705568.1 or WP_008705994.1

4. Transketolase, EC 2.2.1.1
   Alpha-D-Ribose 5-phosphate + D-Xylulose 5-phosphate <-> Glyceraldehyde 3-phosphate + Sedoheptulose 7-phosphate  (cytosol)
   Genes: WP_008705568.1 or WP_008705994.1

5. G6PDH1, EC 1.1.1.363
   D-Glucose 6-phosphate + NAD+ -> 6-phospho-D-glucono-1,5-lactone + H+ + NADH  (cytosol)

6. Glucose 6-phosphate dehydrogenase, EC 1.1.1.49
   D-Glucose 6-phosphate + NADP+ <-> 6-phospho-D-glucono-1,5-lactone + H+ + NADPH  (cytosol)
   Genes: WP_008701953.1

7. 6-phosphogluconolactonase, EC 3.1.1.31
   6-phospho-D-glucono-1,5-lactone + H2O -> 6-Phospho-D-gluconate + H+  (cytosol)
   Genes: WP_008697863.1 or WP_008702013.1

8. 6-phosphogluconate dehydratase, EC 4.2.1.12
   6-Phospho-D-gluconate -> 2-Dehydro-3-deoxy-D-gluconate 6-phosphate + H2O  (cytosol)
   Genes: WP_040766732.1

9. 2-dehydro-3-deoxy-phosphogluconate aldolase, EC 4.1.2.55
   2-Dehydro-3-deoxy-D-gluconate 6-phosphate -> Glyceraldehyde 3-phosphate + Pyruvate  (cytosol)

10. Phosphogluconate dehydrogenase, EC 1.1.1.44
   6-Phospho-D-gluconate + NADP+ -> CO2 + NADPH + D-Ribulose 5-phosphate  (cytosol)
   Genes: WP_008699667.1

11. Ribulose 5-phosphate 3-epimerase, EC 5.1.3.1
   D-Ribulose 5-phosphate <-> D-Xylulose 5-phosphate  (cytosol)
   Genes: WP_008694588.1

12. Ribose-5-phosphate isomerase, EC 5.3.1.6
   Alpha-D-Ribose 5-phosphate <-> D-Ribulose 5-phosphate  (cytosol)
   Genes: WP_008696401.1 or WP_008699791.1

13. Glucose 6 phosphate isomerase, EC 5.3.1.9
   D-Glucose 6-phosphate <-> Beta D glucose 6 phosphate  (cytosol)

14. Beta-D-Glucose-6-phosphate NADP+ 1-oxoreductase, EC 1.1.1.49
   NADP+ + Beta D glucose 6 phosphate -> 6-phospho-D-glucono-1,5-lactone + H+ + NADPH  (cytosol)
   Genes: WP_008701953.1